Gut microbiome atlas model msp_1828: Glycerophospholipid metabolism
Organism: unclassified Prevotellaceae (metagenomic species pangenome msp_1828)
8 reactions.
The model file names no subsystems; reactions are grouped by the subsystem or pathway that their identifiers have in BiGG, VMH, KEGG or MetaCyc, so a group may be only a fragment of its pathway.

reaction | equation | compartment | EC | gene rule | PMID
rxn00611: sn-Glycerol-3-phosphate:NAD+ 2-oxidoreductase | NADH + H+ + Glycerone-phosphate -> NAD + Glycerol-3-phosphate | cytosol | 1.1.1.8, 1.1.1.94, 1.1.1.261 | - | -
rxn00758: sn-Glycero-3-phosphocholine glycerophosphohydrolase | H2O + Glycerophosphocholine -> Glycerol-3-phosphate + Choline | cytosol | 3.1.4.2, 3.1.4.46 | - | -
rxn01073: sn-Glycero-3-phosphoethanolamine glycerophosphohydrolase | H2O + Glycerophosphoethanolamine -> Glycerol-3-phosphate + Aminoethanol | cytosol | 3.1.4.2, 3.1.4.46 | - | -
rxn00539: Ethanolamine ammonia-lyase | Aminoethanol -> NH3 + Acetaldehyde | cytosol | 4.3.1.7 | - | -
rxn06043: CTP:phosphatidate cytidyltransferase | CTP + 1,2-diacyl-sn-glycerol 3-phosphate <-> PPi + CDP-diacylglycerol | cytosol | 2.7.7.41 | - | -
rxn06090: Phsophatidyl-L-serine carboxy-lyase | H+ + ps_BS -> CO2 + Phosphatidylethanolamine | cytosol | 4.1.1.65 | - | -
rxn06233 | NADPH + H+ + Acylglycerone phosphate -> NADP + 1-Acyl-sn-glycerol 3-phosphate | cytosol | 1.1.1.101 | - | -
rxn07267: cardiolipin synthase | 2 Phosphatidylglycerol <-> Glycerol + Cardiolipin | cytosol | 2.7.8.- | - | -